Heme O biosynthesis in Tepidicella xavieri

Class: Porphyrin-containing compound metabolism. Proteins placed by automatic annotation (unreviewed entries).

Sub-pathway: heme O from protoheme
Step 1 of 1: heme o synthase (EC 2.5.1.141). Genes: ctaB (DFR43_11738, A0A4V3D5M0)
  heme b + (2E,6E)-farnesyl diphosphate + H2O = Fe(II)-heme o + diphosphate [RHEA:28070]
